Organism: Triticum turgidum
Source: MapMan bin assignment (PLAZA 5.0)

Genes assigned to this bin (2):
- TRITD2Av1G282600
- TRITD2Bv1G249480

MapMan bin: Photosynthesis > photophosphorylation > chlororespiration > non-heme diiron quinol oxidase (PTOX)
Identifier: 1.1.8.2
Parent bin: Photosynthesis > photophosphorylation > chlororespiration
